Chlorocyclohexane and chlorobenzene degradation - Phaeobacter porticola
KEGG pathway php00361
Organism: Phaeobacter porticola (Prokaryotes > Bacteria > Alphaproteobacteria > Phaeobacter)
Projected from a reference pathway through KEGG orthologs, so not all of it need apply to this organism.
Class: Metabolism > Xenobiotics biodegradation and metabolism

Reactions:
* Chloroacetic acid => Glycolate. Chloroacetic acid + H2O <=> Glycolate + Hydrochloric acid (R05287, EC 3.8.1.2). Catalysed by 2-haloacid dehalogenase: PhaeoP97_02894.
* 2,4-Dichlorophenoxyacetate => 2,4-Dichlorophenol. 2,4-Dichlorophenoxyacetate + 2-Oxoglutarate + Oxygen <=> 2,4-Dichlorophenol + Glyoxylate + Succinate + CO2 (R05419, EC 1.14.11.-). Catalysed by 2,4-dichlorophenoxyacetate dioxygenase: PhaeoP97_00028.
* 4-Chlorophenoxyacetate => 4-Chlorophenol. 4-Chlorophenoxyacetate + 2-Oxoglutarate + Oxygen <=> 4-Chlorophenol + Glyoxylate + Succinate + CO2 (R05493, EC 1.14.11.-). Catalysed by 2,4-dichlorophenoxyacetate dioxygenase: PhaeoP97_00028.
